MapMan bin: Photosynthesis > calvin cycle > ribose 5-phosphate isomerase
Species: Phyllostachys edulis
Database: MapMan bin assignment (PLAZA 5.0)
Identifier: 1.2.9
Parent bin: Photosynthesis > calvin cycle

Genes assigned to this bin (2):
- PH02Gene08753
- PH02Gene12180
